Cell cycle organisation > mitosis and meiosis > meiotic recombination > meiotic initiation > regulatory protein (DYAD/SWI1)
Citrus clementina, MapMan bin assignment (PLAZA 5.0)

Identifier: 13.3.5.1.2
Parent bin: Cell cycle organisation > mitosis and meiosis > meiotic recombination > meiotic initiation

Genes assigned to this bin (3):
- LOC18031771 (protein DYAD)
- LOC18032001 (protein DYAD)
- LOC18036161 (protein DYAD)
